1433516.3 (emmamglass/ProbioticsAndWomensHealth): Valine, leucine and isoleucine biosynthesis
Organism: Streptococcus chosunensis
17 reactions and 9 genes.
The model file names no subsystems; reactions are grouped by the subsystem or pathway that their identifiers have in BiGG, VMH, KEGG or MetaCyc, so a group may be only a fragment of its pathway.
The model names genes by KEGG entries, such as sgw:D7D53_03615. These are probably homologs, not this organism's own genes.

1. (2R,3S)-3-isopropylmalate:NAD+ oxidoreductase (rxn37956_c), EC 1.1.1.85
   3-Isopropylmalate + NAD <-> 2-isopropyl-3-oxosuccinate + NADH + H+  (cytosol)
   Genes: sgw:D7D53_03615

2. (R)-2,3-Dihydroxy-3-methylbutanoate:NADP+ oxidoreductase (rxn31783_c), EC 1.1.1.86
   NADP + 2,3-Dihydroxy-isovalerate <-> NADPH + H+ + 2-Oxo-3-hydroxyisovalerate  (cytosol)
   Genes: smb:smi_1823

3. (S)-2-Acetolactate methylmutase (rxn32500_c), EC 1.1.1.86, 5.4.99.3
   (2S)-2-hydroxy-2-methyl-3-oxobutanoate <-> 2-Oxo-3-hydroxyisovalerate  (cytosol)
   Genes: smb:smi_1823

4. (R)-2,3-Dihydroxy-3-methylpentanoate:NADP+ oxidoreductase (rxn31982_c), EC 1.1.1.86
   2,3-Dihydroxy-3-methylvalerate + NADP <-> NADPH + H+ + (R)-3-Hydroxy-3-methyl-2-oxopentanoate  (cytosol)
   Genes: smb:smi_1823

5. (S)-2-Aceto-2-hydroxybutanoate:NADP+ oxidoreductase (isomerizing) (rxn32798_c), EC 1.1.1.86, 5.4.99.3
   2-Aceto-2-hydroxybutanoate <-> (R)-3-Hydroxy-3-methyl-2-oxopentanoate  (cytosol)
   Genes: smb:smi_1823

6. Dihydroxy-Acid Dehydratase (rxn27818_c), EC 4.2.1.9
   2,3-Dihydroxy-3-methylvalerate -> H2O + 3MOP  (cytosol)
   Genes: snd:MYY_2047

7. Valine--Pyruvate Aminotransferase (rxn29946_c), EC 2.6.1.66
   Pyruvate + L-Valine <-> L-Alanine + 3-Methyl-2-oxobutanoate  (cytosol)
   Genes: smb:smi_0289

8. 2-Isopropylmalate Synthase (rxn30151_c), EC 2.3.3.13, 4.1.3.12
   H2O + Acetyl-CoA + 3-Methyl-2-oxobutanoate -> 2-Isopropylmalate + CoA + H+  (cytosol)
   Genes: std:SPPN_06205

9. Isopropylmalate Isomerase (rxn27543_c), EC 4.2.1.33
   2-Isopropylmalate <-> H2O + 2-Isopropylmaleate  (cytosol)
   Genes: std:SPPN_06185 or std:SPPN_06190

10. Isopropylmalate Isomerase (rxn33015_c), EC 4.2.1.33
   3-Isopropylmalate <-> 2-Isopropylmaleate + H2O  (cytosol)
   Genes: std:SPPN_06185 or std:SPPN_06190

11. (S)-2-acetolactate pyruvate-lyase (carboxylating) (rxn30334_c), EC 2.2.1.6, 4.1.3.18
   2 Pyruvate + H+ -> CO2 + (2S)-2-hydroxy-2-methyl-3-oxobutanoate  (cytosol)
   Genes: smb:smi_1825 or spn:SP_0446

12. (R)-2,3-Dihydroxy-3-methylbutanoate:NADP+ oxidoreductase (isomerizing) (rxn35351_c), EC 1.1.1.86
   (2S)-2-hydroxy-2-methyl-3-oxobutanoate + NADPH + H+ <-> (2R)-2,3-dihydroxy-3-methylbutanoate + NADP  (cytosol)
   Genes: smb:smi_1823

13. (R)-2,3-Dihydroxy-3-methylbutanoate hydro-lyase (rxn35527_c), EC 4.2.1.9
   (2R)-2,3-dihydroxy-3-methylbutanoate -> H2O + 3-Methyl-2-oxobutanoate  (cytosol)
   Genes: snd:MYY_2047

14. (R)-2-Methylmalate Hydro-Lyase (rxn32196_c), EC 4.2.1.35
   D-Citramalate <-> H2O + Citraconate  (cytosol)
   Genes: std:SPPN_06185 or std:SPPN_06190

15. 2-methylmaleate hydratase (rxn33387_c)
   Citraconate + H2O <-> D-erythro-3-Methylmalate  (cytosol)
   Genes: std:SPPN_06185 or std:SPPN_06190

16. (2R,3S)-3-methylmalate:NAD+ oxidoreductase (rxn32091_c), EC 1.1.1.85
   D-erythro-3-Methylmalate + NAD -> 2-Oxobutyrate + NADH + CO2  (cytosol)
   Genes: sgw:D7D53_03615

17. Acetolactate Synthase (rxn27667_c), EC 2.2.1.6
   Pyruvate + H+ + 2-Oxobutyrate <-> CO2 + 2-Aceto-2-hydroxybutanoate  (cytosol)
   Genes: smb:smi_1825 or spn:SP_0446

Genes: sgw:D7D53_03615, smb:smi_1823, snd:MYY_2047, smb:smi_0289, smb:smi_1825, spn:SP_0446, std:SPPN_06205, std:SPPN_06185, std:SPPN_06190